# DCAR_016858 targets

Organism: Daucus carota
Source: PlantRegMap
Method: promoter scan with the factor's binding motif, no further support

Genes with the motif in their promoter (227):
DCAR_009502, DCAR_002290, DCAR_007550, DCAR_005042, DCAR_014998, DCAR_008663, DCAR_021127, DCAR_031104, DCAR_010392, DCAR_020832, DCAR_029383, DCAR_021357, DCAR_018221, DCAR_022276, DCAR_019145, DCAR_028046, DCAR_008216, DCAR_003093, DCAR_001324, DCAR_022628, DCAR_027748, DCAR_026247, DCAR_013167, DCAR_023117, DCAR_018738,
DCAR_020599, DCAR_027776, DCAR_002971, DCAR_027428, DCAR_014244, DCAR_016488, DCAR_011091, DCAR_002580, DCAR_007675, DCAR_026113, DCAR_032371, DCAR_019038, DCAR_022338, DCAR_023621, DCAR_018624, DCAR_003603, DCAR_016858, DCAR_003319, DCAR_002152, DCAR_019087, DCAR_023566, DCAR_026991, DCAR_021866, DCAR_012095, DCAR_010178,
DCAR_010222, DCAR_009078, DCAR_021390, DCAR_020666, DCAR_002419, DCAR_029623, DCAR_014540, DCAR_021461, DCAR_027883, DCAR_013627, DCAR_015560, DCAR_008631, DCAR_025716, DCAR_012780, DCAR_029694, DCAR_014589, DCAR_012239, DCAR_022018, DCAR_016743, DCAR_027263, DCAR_022233, DCAR_025508, DCAR_005883, DCAR_005741, DCAR_021824,
DCAR_018602, DCAR_007755, DCAR_026651, DCAR_021867, DCAR_006371, DCAR_028623, DCAR_003217, DCAR_007816, DCAR_028857, DCAR_004867, DCAR_011847, DCAR_005320, DCAR_028042, DCAR_006395, DCAR_022804, DCAR_006518, DCAR_014784, DCAR_003299, DCAR_006621, DCAR_014366, DCAR_002575, DCAR_003709, DCAR_026135, DCAR_001800, DCAR_008307,
DCAR_009541, DCAR_026112, DCAR_005747, DCAR_029888, DCAR_008319, DCAR_002526, DCAR_016417, DCAR_003329, DCAR_007526, DCAR_008708, DCAR_021741, DCAR_003352, DCAR_021904, DCAR_026413, DCAR_027105, DCAR_012937, DCAR_015903, DCAR_012772, DCAR_003349, DCAR_014112, DCAR_014067, DCAR_031385, DCAR_007963, DCAR_023127, DCAR_012799,
DCAR_025310, DCAR_014416, DCAR_031825, DCAR_006945, DCAR_031073, DCAR_022719, DCAR_007088, DCAR_009989, DCAR_011007, DCAR_016157, DCAR_018409, DCAR_006205, DCAR_012446, DCAR_011003, DCAR_027542, DCAR_005000, DCAR_026702, DCAR_010959, DCAR_025035, DCAR_025863, DCAR_021768, DCAR_016485, DCAR_016005, DCAR_016095, DCAR_012490,
DCAR_013127, DCAR_025630, DCAR_009508, DCAR_017902, DCAR_014128, DCAR_002523, DCAR_003858, DCAR_031695, DCAR_002864, DCAR_015659, DCAR_022351, DCAR_013081, DCAR_008070, DCAR_019351, DCAR_004540, DCAR_001458, DCAR_006252, DCAR_029418, DCAR_002579, DCAR_031338, DCAR_015072, DCAR_015244, DCAR_031647, DCAR_004060, DCAR_028483,
DCAR_016889, DCAR_018130, DCAR_019627, DCAR_014522, DCAR_007713, DCAR_032089, DCAR_015425, DCAR_010335, DCAR_008364, DCAR_021651, DCAR_027228, DCAR_002375, DCAR_006396, DCAR_027649, DCAR_018586, DCAR_005033, DCAR_024946, DCAR_013522, DCAR_006662, DCAR_019080, DCAR_021868, DCAR_030946, DCAR_013698, DCAR_009764, DCAR_019361,
DCAR_029167, DCAR_027923, DCAR_008883, DCAR_032219, DCAR_006055, DCAR_030725, DCAR_005356, DCAR_025647, DCAR_022852, DCAR_021275, DCAR_019915, DCAR_019858, DCAR_020039, DCAR_017246, DCAR_030848, DCAR_006963, DCAR_018554, DCAR_006643, DCAR_017032, DCAR_010949, DCAR_028581, DCAR_021330, DCAR_029322, DCAR_016002, DCAR_030125,
DCAR_019076, DCAR_007307
